Starch and sucrose metabolism - Parasedimentitalea psychrophila
KEGG pathway ppso00500
Organism: Parasedimentitalea psychrophila (Prokaryotes > Bacteria > Alphaproteobacteria > Parasedimentitalea)
Genes are placed on KEGG's reference pathway by orthology. The organism may not use every step.
Class: Metabolism > Carbohydrate metabolism

Reactions:
- D-Glucose 1-phosphate => UDP-glucose. UTP + D-Glucose 1-phosphate <=> Diphosphate + UDP-glucose (R00289, EC 2.7.7.9). Catalysed by UTP--glucose-1-phosphate uridylyltransferase: galU (QPJ95_08175).
- D-Glucose 1-phosphate <=> D-Glucose 6-phosphate (R08639, EC 5.4.2.2). Catalysed by phosphomannomutase / phosphoglucomutase: QPJ95_12625.
- D-Glucose => D-Glucose 6-phosphate. ATP + D-Glucose <=> ADP + D-Glucose 6-phosphate (R00299, EC 2.7.1.2). Catalysed by glucokinase: QPJ95_12290.
- D-Glucose 6-phosphate <=> D-Fructose 6-phosphate (R00771, EC 5.3.1.9). Catalysed by glucose-6-phosphate isomerase: pgi (QPJ95_03815).
- Maltose => D-Glucose. Maltose + H2O <=> 2 D-Glucose (R00028, EC 3.2.1.20). Catalysed by alpha-glucosidase: QPJ95_23555.
- Sucrose => D-Glucose + D-Fructose. Sucrose + H2O <=> D-Fructose + D-Glucose (R00801, EC 3.2.1.20). Catalysed by alpha-glucosidase: QPJ95_23555.
- D-Fructose => D-Fructose 6-phosphate. ATP + D-Fructose <=> ADP + D-Fructose 6-phosphate (R00760, EC 2.7.1.4). Catalysed by fructokinase: QPJ95_14675.
